Lipopolysaccharide biosynthesis in Sphingobacterium spiritivorum ATCC 33861

Class: Bacterial outer membrane biogenesis. Proteins placed by automatic annotation (unreviewed entries).

Member: 3-deoxy-8-phosphooctulonate synthase (EC 2.5.1.55). Genes: kdsA (HMPREF0766_11976, D7VLX9)
  D-arabinose 5-phosphate + phosphoenolpyruvate + H2O = 3-deoxy-alpha-D-manno-2-octulosonate-8-phosphate + phosphate [RHEA:14053]
